5-phospho-alpha-D-ribose 1-diphosphate biosynthesis in Vibrio aquimaris

Class: Metabolic intermediate biosynthesis. Proteins placed by automatic annotation (unreviewed entries).

Sub-pathway: 5-phospho-alpha-D-ribose 1-diphosphate from D-ribose 5-phosphate (route I)
Step 1 of 1: ribose-phosphate diphosphokinase (EC 2.7.6.1). Genes: prs (FIV01_04000, A0A5P9CJ42)
  D-ribose 5-phosphate + ATP = 5-phospho-alpha-D-ribose 1-diphosphate + AMP + H(+) [RHEA:15609]
